Protoporphyrin-IX biosynthesis in Brevibacillus fortis

Class: Porphyrin-containing compound metabolism. Proteins placed by automatic annotation (unreviewed entries).

Sub-pathway: 5-aminolevulinate from L-glutamyl-tRNA(Glu)
Step 1 of 2: glutamyl-tRNA reductase (EC 1.2.1.70). Genes: hemA (C7R93_14050, A0A2P7V7E4)
  (S)-4-amino-5-oxopentanoate + tRNA(Glu) + NADP(+) = L-glutamyl-tRNA(Glu) + NADPH + H(+) [RHEA:12344]
Step 2 of 2: glutamate-1-semialdehyde 2,1-aminomutase (EC 5.4.3.8). Genes: hemL (C7R93_14025, A0A2P7V7E5), hemL (C7R93_08315, A0A2P7VEH6)
  (S)-4-amino-5-oxopentanoate = 5-aminolevulinate [RHEA:14265]

Sub-pathway: coproporphyrinogen-III from 5-aminolevulinate
Step 1 of 4: porphobilinogen synthase (EC 4.2.1.24). Genes: C7R93_14030 (A0A2P7V7E6)
  2 5-aminolevulinate = porphobilinogen + 2 H2O + H(+) [RHEA:24064]
Step 4 of 4: uroporphyrinogen decarboxylase (EC 4.1.1.37). Genes: hemE (C7R93_13985, A0A2P7V7E3)
  uroporphyrinogen III + 4 H(+) = coproporphyrinogen III + 4 CO2 [RHEA:19865]
